L-tyrosine biosynthesis in Brochothrix campestris FSL F6-1037

Class: Amino-acid biosynthesis. Proteins placed by automatic annotation (unreviewed entries).

Sub-pathway: (4-hydroxyphenyl)pyruvate from prephenate (NAD(+) route)
Step 1 of 1: prephenate dehydrogenase (EC 1.3.1.12). Genes: BCAMP_02955 (W7CXV9)
  prephenate + NAD(+) = 3-(4-hydroxyphenyl)pyruvate + CO2 + NADH [RHEA:13869]
